Urea cycle in Collinsella aerofaciens ERR2230122
Subsystem of AGORA2 Collinsella aerofaciens ERR2230122, a genome-scale metabolic model of Collinsella aerofaciens ERR2230122, version 2.01. It holds 7 reactions and 7 genes.

reaction | equation | compartment | EC | gene rule | PMID
ACGS: N-acetylglutamate synthase | Acetyl-CoA + L-glutamate -> N-acetyl-L-glutamate(2-) + CoA + H+ | cytosol | 2.3.1.1 | ERR2230122.contigs.RAST.CDS.1237 | -
ACODAr: Acetylornithine deacetylase, reversible | N(2)-acetyl-L-ornithine + H2O <-> Acetate + Ornithine | cytosol | 3.5.1.14, 3.5.1.16 | ERR2230122.contigs.RAST.CDS.782 or ERR2230122.contigs.RAST.CDS.142 | -
OCBT: ornithine carbamoyltransferase | Carbamoyl phosphate + Ornithine <-> L-citrulline + H+ + phosphate | cytosol | 2.1.3.3 | ERR2230122.contigs.RAST.CDS.7 or ERR2230122.contigs.RAST.CDS.1477 or ERR2230122.contigs.RAST.CDS.781 | -
ORNDC: Ornithine Decarboxylase | H+ + Ornithine -> CO2 + Putrescine | cytosol | 4.1.1.17 | - | -
SPMS: Spermidine Synthase | S-Adenosylmethioninamine + Putrescine -> 5-Methylthioadenosine + H+ + Spermidine | cytosol | 2.5.1.16 | - | -
AGPR: N-acetyl-g-glutamyl-phosphate reductase | 2-acetamido-5-oxopentanoate + NADP+ + phosphate <-> N-acetyl-L-gamma-glutamyl phosphate(3-) + H+ + NADPH | cytosol | 1.2.1.38 | ERR2230122.contigs.RAST.CDS.1238 | -
G5SADs: L-Glutamate 5-Semialdehyde Dehydratase (Spontaneous) | L-Glutamate 5-semialdehyde -> 1-Pyrroline-5-carboxylate + H2O + H+ | cytosol | - | - | -